MapMan bin: Cytoskeleton organisation > actin and tubulin folding > post-CCT Tubulin folding pathway
Species: Cenchrus purpureus
Database: MapMan bin assignment (PLAZA 5.0)
Identifier: 20.3.3
Parent bin: Cytoskeleton organisation > actin and tubulin folding
Child terms with annotated genes: Cytoskeleton organisation > actin and tubulin folding > post-CCT Tubulin folding pathway > TFC tubulin folding cofactors (22); Cytoskeleton organisation > actin and tubulin folding > post-CCT Tubulin folding pathway > tubulin folding cofactor (ARL2) (4)

Cytoskeleton organisation > actin and tubulin folding > post-CCT Tubulin folding pathway > TFC tubulin folding cofactors (22):
GWHGAORA039719, GWHGAORA060852, GWHGAORA059425, GWHGAORA063744, GWHGAORA024018, GWHGAORA025395, GWHGAORA004712, GWHGAORA061273, GWHGAORA025793, GWHGAORA002418, GWHGAORA060917, GWHGAORA011222, GWHGAORA025354, GWHGAORA020834, GWHGAORA025749, GWHGAORA052049, GWHGAORA018567, GWHGAORA011259, GWHGAORA010595, GWHGAORA018605, GWHGAORA004804, GWHGAORA042910

Cytoskeleton organisation > actin and tubulin folding > post-CCT Tubulin folding pathway > tubulin folding cofactor (ARL2) (4):
- GWHGAORA051471
- GWHGAORA034482
- GWHGAORA019139
- GWHGAORA064449
